A KEGG organism pathway
Organism: Halioxenophilus aromaticivorans (Prokaryotes > Bacteria > other Gammaproteobacteria > Halioxenophilus)
Derived from the reference map by orthology, which does not show that the pathway is active here.
Only part of this genome's gene assignments is listed here.

Reactions
  Pyruvate + Thiamin diphosphate => 2-(alpha-Hydroxyethyl)thiamine diphosphate. Pyruvate + Thiamin diphosphate <=> 2-(alpha-Hydroxyethyl)thiamine diphosphate + CO2 (R00014, EC 1.2.4.1). Catalysed by pyruvate dehydrogenase E1 component: aceE (R50071_18750).
  2-(alpha-Hydroxyethyl)thiamine diphosphate + Enzyme N6-(lipoyl)lysine <=> [Dihydrolipoyllysine-residue acetyltransferase] S-acetyldihydrolipoyllysine + Thiamin diphosphate (R03270, EC 1.2.4.1). Catalysed by pyruvate dehydrogenase E1 component: aceE.
  Enzyme N6-(dihydrolipoyl)lysine <=> Enzyme N6-(lipoyl)lysine. Enzyme N6-(dihydrolipoyl)lysine + NAD+ <=> Enzyme N6-(lipoyl)lysine + NADH + H+ (R07618, EC 1.8.1.4). Catalysed by dihydrolipoyl dehydrogenase: lpdA_1 (R50071_32450), lpdA_2 (R50071_35420).
  Phosphoenolpyruvate => Oxaloacetate. Orthophosphate + Oxaloacetate <=> H2O + Phosphoenolpyruvate + CO2 (R00345, EC 4.1.1.31). Catalysed by phosphoenolpyruvate carboxylase: ppc (R50071_20990).
  Acetyl-CoA <=> Acetyl phosphate. Acetyl-CoA + Orthophosphate <=> CoA + Acetyl phosphate (R00230, EC 2.3.1.8). Catalysed by phosphate acetyltransferase: R50071_45400.
  Pyruvate <=> Phosphoenolpyruvate. ATP + Pyruvate + H2O <=> AMP + Phosphoenolpyruvate + Orthophosphate (R00199, EC 2.7.9.2). Catalysed by pyruvate, water dikinase: ppsA (R50071_16450).
  Phosphoenolpyruvate => Pyruvate. ATP + Pyruvate <=> ADP + Phosphoenolpyruvate (R00200, EC 2.7.1.40). Catalysed by pyruvate kinase: pyk (R50071_49200).
  Acetyl-CoA => Acetoacetyl-CoA. 2 Acetyl-CoA <=> CoA + Acetoacetyl-CoA (R00238, EC 2.3.1.9). Catalysed by acetyl-CoA C-acetyltransferase: R50071_06800, R50071_14170.
  Acetyl-CoA => (S)-Malate. (S)-Malate + CoA <=> Acetyl-CoA + H2O + Glyoxylate (R00472, EC 2.3.3.9). Catalysed by malate synthase: R50071_33630.
  Acetyl-CoA => Malonyl-CoA. ATP + Acetyl-CoA + HCO3- <=> ADP + Orthophosphate + Malonyl-CoA (R00742, EC 6.4.1.2). Catalysed by acetyl-CoA carboxylase, biotin carboxylase subunit: accC (R50071_06030); acetyl-CoA carboxylase carboxyl transferase subunit beta: accD (R50071_25440); acetyl-CoA carboxylase biotin carboxyl carrier protein: accB (R50071_06040).
  Acetyl-CoA => alpha-Isopropylmalate. alpha-Isopropylmalate + CoA <=> Acetyl-CoA + 3-Methyl-2-oxobutanoic acid + H2O (R01213, EC 2.3.3.13). Catalysed by 2-isopropylmalate synthase: leuA (R50071_02670).
  Pyruvate <=> (R)-Lactate. (R)-Lactate + Quinone <=> Pyruvate + Hydroquinone (R11591, EC 1.1.5.12). Catalysed by D-lactate dehydrogenase (quinone): dld_1 (R50071_16730), dld_2 (R50071_43630).
  (R)-Lactate <=> Pyruvate. (R)-Lactate + NAD+ <=> Pyruvate + NADH + H+ (R00704, EC 1.1.1.28). Catalysed by D-lactate dehydrogenase (quinone): dld_1, dld_2.
  Oxaloacetate <=> Phosphoenolpyruvate. ATP + Oxaloacetate <=> ADP + Phosphoenolpyruvate + CO2 (R00341, EC 4.1.1.49). Catalysed by phosphoenolpyruvate carboxykinase (ATP): R50071_11150.
  Phosphoenolpyruvate => Pyruvate. Nucleoside triphosphate + Pyruvate <=> NDP + Phosphoenolpyruvate (R02320, EC 2.7.1.40). Catalysed by pyruvate kinase: pyk.
  Oxaloacetate => Pyruvate. Oxaloacetate + 2 Sodium cation <=> Pyruvate + CO2 + 2 Sodium cation (R12212, EC 7.2.4.2). Catalysed by oxaloacetate decarboxylase (Na+ extruding) subunit alpha: oadA (R50071_17340); oxaloacetate decarboxylase (Na+ extruding) subunit gamma: R50071_17330; carboxybiotin decarboxylase: R50071_17350.
  (S)-Malate <=> Fumarate. (S)-Malate <=> Fumarate + H2O (R01082, EC 4.2.1.2). Catalysed by fumarate hydratase, class II: fumC (R50071_49540).
  Ethanol <=> Acetaldehyde. Ethanol + NADP+ <=> Acetaldehyde + NADPH + H+ (R00746, EC 1.1.1.2). Catalysed by alcohol dehydrogenase (NADP+): R50071_43980.
  Acetaldehyde <=> Acetyl-CoA. Acetaldehyde + CoA + NAD+ <=> Acetyl-CoA + NADH + H+ (R00228, EC 1.2.1.10). Catalysed by acetaldehyde dehydrogenase: mhpF (R50071_02980).
  Acetaldehyde <=> Acetate. Acetaldehyde + NADP+ + H2O <=> Acetate + NADPH + H+ (R00711, EC 1.2.1.-). Catalysed by aldehyde dehydrogenase: R50071_13370.
  Ethanol <=> Acetaldehyde. Ethanol + NAD+ <=> Acetaldehyde + NADH + H+ (R00754, EC 1.1.1.1). Catalysed by S-(hydroxymethyl)glutathione dehydrogenase / alcohol dehydrogenase: R50071_16910.

This pathway is Pyruvate metabolism - Halioxenophilus aromaticivorans.
KEGG pathway haro00620
Class: Metabolism > Carbohydrate metabolism

Modules complete in this genome
  Phosphate acetyltransferase-acetate kinase pathway, acetyl-CoA => acetate (M00579)
